Cellular respiration > oxidative phosphorylation > NADH dehydrogenase complex > non-core modules
Sequoiadendron giganteum, MapMan bin assignment (PLAZA 5.0)

Identifier: 2.4.1.4
Parent bin: Cellular respiration > oxidative phosphorylation > NADH dehydrogenase complex
Child terms with annotated genes: Cellular respiration > oxidative phosphorylation > NADH dehydrogenase complex > non-core modules > alpha subcomplex (12); Cellular respiration > oxidative phosphorylation > NADH dehydrogenase complex > non-core modules > carbonic anhydrase component (gamma-CA) (2); Cellular respiration > oxidative phosphorylation > NADH dehydrogenase complex > non-core modules > component CAL (1); Cellular respiration > oxidative phosphorylation > NADH dehydrogenase complex > non-core modules > beta subcomplex (7); Cellular respiration > oxidative phosphorylation > NADH dehydrogenase complex > non-core modules > component NduFS4 (1); Cellular respiration > oxidative phosphorylation > NADH dehydrogenase complex > non-core modules > component NduFS6 (1); Cellular respiration > oxidative phosphorylation > NADH dehydrogenase complex > non-core modules > component P2 (1)

Cellular respiration > oxidative phosphorylation > NADH dehydrogenase complex > non-core modules > alpha subcomplex (12):
SEGI_02182, SEGI_10139, SEGI_11387, SEGI_11456, SEGI_14933, SEGI_20632, SEGI_21984, SEGI_25177, SEGI_27681, SEGI_29862, SEGI_31914, SEGI_36145

Cellular respiration > oxidative phosphorylation > NADH dehydrogenase complex > non-core modules > carbonic anhydrase component (gamma-CA) (2):
SEGI_10350, SEGI_14578

Cellular respiration > oxidative phosphorylation > NADH dehydrogenase complex > non-core modules > component CAL (1):
SEGI_03681

Cellular respiration > oxidative phosphorylation > NADH dehydrogenase complex > non-core modules > beta subcomplex (7):
SEGI_01620, SEGI_05699, SEGI_06557, SEGI_08291, SEGI_21378, SEGI_25373, SEGI_29999

Cellular respiration > oxidative phosphorylation > NADH dehydrogenase complex > non-core modules > component NduFS4 (1):
SEGI_29951

Cellular respiration > oxidative phosphorylation > NADH dehydrogenase complex > non-core modules > component NduFS6 (1):
SEGI_28569

Cellular respiration > oxidative phosphorylation > NADH dehydrogenase complex > non-core modules > component P2 (1):
SEGI_07969
